L-proline degradation into L-glutamate in Nonomuraea fuscirosea

Class: Amino-acid degradation. Proteins placed by automatic annotation (unreviewed entries).

Sub-pathway: L-glutamate from L-proline
Step 1 of 2: proline dehydrogenase (EC 1.5.5.2). Genes: B0I32_115133 (A0A2T0MS46), B0I32_112329 (A0A2T0MVK0)
  L-proline + a quinone = (S)-1-pyrroline-5-carboxylate + a quinol + H(+) [RHEA:23784]
Step 2 of 2: L-glutamate gamma-semialdehyde dehydrogenase (EC 1.2.1.88). Genes: B0I32_112328 (A0A2T0MVI7)
  L-glutamate 5-semialdehyde + NAD(+) + H2O = L-glutamate + NADH + 2 H(+) [RHEA:30235]
